Pathway: Starch and sucrose metabolism - Candidatus Methylopumilus turicensis
KEGG pathway mbac00500
Organism: Candidatus Methylopumilus turicensis (Prokaryotes > Bacteria > Betaproteobacteria > Methylopumilus)
Genes are placed on KEGG's reference pathway by orthology. The organism may not use every step.
Class: Metabolism > Carbohydrate metabolism

Reactions
  D-Glucose 1-phosphate => UDP-glucose. UTP + D-Glucose 1-phosphate <=> Diphosphate + UDP-glucose (R00289, EC 2.7.7.9). Catalysed by UTP--glucose-1-phosphate uridylyltransferase: gtaB (BN1209_0526).
  D-Glucose 1-phosphate <=> D-Glucose 6-phosphate (R08639, EC 5.4.2.2). Catalysed by phosphoglucomutase: pgm (BN1209_1130); phosphomannomutase / phosphoglucomutase: pgm (BN1209_1132).
  D-Glucose 6-phosphate <=> D-Fructose 6-phosphate (R00771, EC 5.3.1.9). Catalysed by glucose-6-phosphate isomerase: pgi (BN1209_0914).
  Cellobiose => 6-Phospho-beta-D-glucosyl-(1,4)-D-glucose. Protein N(pi)-phospho-L-histidine + Cellobiose <=> Protein histidine + 6-Phospho-beta-D-glucosyl-(1,4)-D-glucose (R11172, EC 2.7.1.205). Catalysed by cellobiose PTS system EIIC component: BN1209_1510.
